Folate biosynthesis in Salegentibacter mishustinae F1

Genome GCF_020310005.1 (Bacteroidota); 7 of 9 orthologous groups present.

- FolE, GTP cyclohydrolase I (COG0302; EC 3.5.4.16): LDL76_RS02105 (WP_225573116.1, 225 aa), LDL76_RS13740 (WP_225572156.1, 198 aa)
- NIF3, GTP cyclohydrolase II (COG0327; EC 3.5.4.16): LDL76_RS10435 (WP_225571696.1, 364 aa)
- FolB, Dihydroneopterin aldolase (COG1539; EC 4.1.2.25): LDL76_RS05140 (WP_225573555.1, 118 aa)
- FolK, 7,8-dihydro-6-hydroxymethylpterin-pyrophosphokinase (COG0801; EC 2.7.6.3): LDL76_RS07565 (WP_225573941.1, 375 aa)
- FolP, Dihydropteroate synthase (COG0294; EC 2.5.1.15): LDL76_RS09290 (WP_225571501.1, 274 aa)
- FolC, Folylpolyglutamate synthase/Dihydrofolate synthase (COG0285; EC 6.3.2.12;EC 6.3.2.17): LDL76_RS02055 (WP_225573108.1, 406 aa)
- FolA, Dihydrofolate reductase (COG0262; EC 1.5.1.3): LDL76_RS08120 (WP_225574007.1, 160 aa)
Not found in this genome: FolE2 (COG1469), PhoA (COG1785)
